MapMan bin: Lipid metabolism > phytosterol biosynthesis > phytosterol C4-demethylation complex > 3-beta hydroxysteroid dehydrogenase component CSD
Species: Oropetium thomaeum
Database: MapMan bin assignment (PLAZA 5.0)
Identifier: 5.5.2.3
Parent bin: Lipid metabolism > phytosterol biosynthesis > phytosterol C4-demethylation complex

Genes assigned to this bin (3):
- Ot_Chr4_g19785
- Ot_Chr2_g06691
- Ot_Chr4_g19784
